Amino acid metabolism > biosynthesis > glutamate family > glutamate-derived amino acids > ornithine > N2-acetylornithine deacetylase
Durio zibethinus, MapMan bin assignment (PLAZA 5.0)

Identifier: 4.1.1.1.1.6
Parent bin: Amino acid metabolism > biosynthesis > glutamate family > glutamate-derived amino acids > ornithine

Genes assigned to this bin (2):
- Duzib084G0351
- Duzib205G2010
